Glycolysis in Meiothermus ruber DSM 1279

Class: Carbohydrate degradation. Proteins placed by automatic annotation (unreviewed entries).

Sub-pathway: D-glyceraldehyde 3-phosphate and glycerone phosphate from D-glucose
Step 2 of 4: glucose-6-phosphate isomerase (EC 5.3.1.9). Genes: pgi (Mrub_2801, D3PP03)
  alpha-D-glucose 6-phosphate = beta-D-fructose 6-phosphate [RHEA:11816]
Step 3 of 4: 6-phosphofructokinase (EC 2.7.1.11). Genes: pfkA (Mrub_0615, D3PNJ1), Mrub_1275 (A0A806CRJ9)
  beta-D-fructose 6-phosphate + ATP = beta-D-fructose 1,6-bisphosphate + ADP + H(+) [RHEA:16109]

Sub-pathway: D-glyceraldehyde 3-phosphate from glycerone phosphate
Step 1 of 1: triose-phosphate isomerase (EC 5.3.1.1). Genes: tpiA (Mrub_1520, D3PS49)
  D-glyceraldehyde 3-phosphate = dihydroxyacetone phosphate [RHEA:18585]

Sub-pathway: pyruvate from D-glyceraldehyde 3-phosphate
Step 2 of 5: phosphoglycerate kinase (EC 2.7.2.3). Genes: pgk (Mrub_0944, D3PQH6)
  (2R)-3-phosphoglycerate + ATP = (2R)-3-phospho-glyceroyl phosphate + ADP [RHEA:14801]
Step 3 of 5: phosphoglycerate mutase (2,3-diphosphoglycerate-dependent) (EC 5.4.2.11); phosphoglycerate mutase (2,3-diphosphoglycerate-independent) (EC 5.4.2.12). Genes: apgM (Mrub_0466, D3PMR8)
  (2R)-2-phosphoglycerate = (2R)-3-phosphoglycerate [RHEA:15901]
Step 4 of 5: phosphopyruvate hydratase (EC 4.2.1.11). Genes: eno (Mrub_0003, D3PKA4)
  (2R)-2-phosphoglycerate = phosphoenolpyruvate + H2O [RHEA:10164]
Step 5 of 5: pyruvate kinase (EC 2.7.1.40). Genes: Mrub_0004 (D3PKA5)
  pyruvate + ATP = phosphoenolpyruvate + ADP + H(+) [RHEA:18157]
